Vitamin B6 metabolism in Paeniclostridium sordellii SSCC35109
Subsystem of AGORA2 Paeniclostridium sordellii SSCC35109, a genome-scale metabolic model of Paeniclostridium sordellii SSCC35109, version 2.01. It holds 5 reactions and 3 genes.
Reactions are grouped by the subsystem they have in other AGORA2 strains.

- D-Erythrose 4-phosphate + H2O + NAD+ ⇌ 4-Phospho-D-erythronate + 2 H+ + NADH in the cytoplasm. Erythrose 4-phosphate dehydrogenase (EC 1.2.1.72), encoded by Paeniclostridium_sordellii_SSCC35109__.RAST.CDS.2840 or Paeniclostridium_sordellii_SSCC35109__.RAST.CDS.975.
- Glyceraldehyde 3-phosphate + L-glutamine + D-ribulose 5-phosphate(2-) → L-glutamate + 3 H2O + H+ + phosphate + Pyridoxal 5-phosphate in the cytoplasm. Pyridoxine biosynthesis glutamine amidotransferase (EC 2.4.2.-), no gene assigned.
- ATP + Pyridoxamine → ADP + H+ + Pyridoxamine 5-phosphate in the cytoplasm. Pyridoxamine Kinase (EC 2.7.1.35), encoded by Paeniclostridium_sordellii_SSCC35109__.RAST.CDS.1023.
- ATP + Pyridoxal → ADP + H+ + Pyridoxal 5-phosphate in the cytoplasm. Pyridoxal Kinase (EC 2.7.1.35), encoded by Paeniclostridium_sordellii_SSCC35109__.RAST.CDS.1023.
- ATP + Pyridoxine → ADP + H+ + Pyridoxine 5-phosphate in the cytoplasm. Pyridoxine Kinase (EC 2.7.1.35), encoded by Paeniclostridium_sordellii_SSCC35109__.RAST.CDS.1023.